A KEGG organism pathway
Organism: Streptomyces inhibens (Prokaryotes > Bacteria > Actinomycetota > Streptomyces)
Projected from a reference pathway through KEGG orthologs, so not all of it need apply to this organism.

[Reactions]
cis-4-Hydroxy-D-proline => 1-Pyrroline-4-hydroxy-2-carboxylate. cis-4-Hydroxy-D-proline + Acceptor <=> 1-Pyrroline-4-hydroxy-2-carboxylate + Reduced acceptor (R11428, EC 1.5.99.-). Catalysed by D-hydroxyproline dehydrogenase subunit beta: KI385_04300; D-hydroxyproline dehydrogenase subunit alpha: KI385_04290.
1-Pyrroline-4-hydroxy-2-carboxylate => 2,5-Dioxopentanoate. 1-Pyrroline-4-hydroxy-2-carboxylate + H2O <=> 2,5-Dioxopentanoate + Ammonia (R02280, EC 3.5.4.22). Catalysed by 1-pyrroline-4-hydroxy-2-carboxylate deaminase: KI385_04285.
D-Arginine => D-Ornithine. D-Arginine + H2O <=> D-Ornithine + Urea (R02458, EC 3.5.3.10). Catalysed by guanidinobutyrase / D-arginase: speB (KI385_17155).
L-Arginine <=> D-Arginine (R00567, EC 5.1.1.10). Catalysed by amino-acid racemase: KI385_02005.
L-Alanine <=> D-Alanine (R00401, EC 5.1.1.1). Catalysed by alanine racemase: alr (KI385_20270).
D-Alanine => D-Alanyl-D-alanine. ATP + 2 D-Alanine <=> ADP + Orthophosphate + D-Alanyl-D-alanine (R01150, EC 6.3.2.4). Catalysed by D-alanine-D-alanine ligase: KI385_31585.
L-Glutamine <=> D-Glutamine (R00579, EC 5.1.1.10). Catalysed by amino-acid racemase: KI385_02005.
D-Glutamine => D-Glutamate. D-Glutamine + H2O <=> D-Glutamate + Ammonia (R01579, EC 3.5.1.2). Catalysed by glutaminase: KI385_29995; phosphoribosylformylglycinamidine synthase subunit PurQ / glutaminase: purQ (KI385_21710).
D-Glutamate => UDP-N-acetylmuramoyl-L-alanyl-D-glutamate. ATP + UDP-N-acetylmuramoyl-L-alanine + D-Glutamate <=> ADP + Orthophosphate + UDP-N-acetylmuramoyl-L-alanyl-D-glutamate (R02783, EC 6.3.2.9). Catalysed by UDP-N-acetylmuramoylalanine--D-glutamate ligase: murD (KI385_13045).
N-Acetyl-D-glutamate <=> N-Acetyl-L-glutamate (R13097, EC 5.1.1.25). Catalysed by L-Ala-D/L-Glu epimerase / N-acetyl-D-glutamate racemase: KI385_01460.
L-Glutamate <=> D-Glutamate (R00260, EC 5.1.1.3). Catalysed by glutamate racemase: KI385_08565.
L-Serine <=> D-Serine (R00589, EC 5.1.1.10). Catalysed by amino-acid racemase: KI385_02005.
L-Ornithine <=> D-Ornithine (R00672, EC 5.1.1.10). Catalysed by amino-acid racemase: KI385_02005.
L-Cysteine <=> D-Cysteine (R00903, EC 5.1.1.10). Catalysed by amino-acid racemase: KI385_02005.
L-Proline <=> D-Proline (R01255, EC 5.1.1.4). Catalysed by proline racemase: KI385_04280.
LL-2,6-Diaminoheptanedioate <=> meso-2,6-Diaminoheptanedioate (R02735, EC 5.1.1.7). Catalysed by diaminopimelate epimerase: dapF (KI385_32660).
meso-2,6-Diaminoheptanedioate => L-Lysine. meso-2,6-Diaminoheptanedioate <=> L-Lysine + CO2 (R00451, EC 4.1.1.20). Catalysed by diaminopimelate decarboxylase: KI385_07935, KI385_18680, lysA (KI385_23710), lysA (KI385_30400).
L-Lysine <=> D-Lysine (R00460, EC 5.1.1.10). Catalysed by amino-acid racemase: KI385_02005.

Name of this pathway: D-Amino acid metabolism - Streptomyces inhibens
KEGG pathway sine00470
Class: Metabolism > Metabolism of other amino acids
